Vesicle trafficking > endocytic trafficking > ESCRT-mediated sorting > ESCRT-III complex > component VPS24
Oryza brachyantha, MapMan bin assignment (PLAZA 5.0)

Identifier: 22.4.1.3.4
Parent bin: Vesicle trafficking > endocytic trafficking > ESCRT-mediated sorting > ESCRT-III complex

Genes assigned to this bin (2):
- OB03G10690
- OB07G20270
